Heme A biosynthesis in Antarcticimicrobium luteum

Class: Porphyrin-containing compound metabolism. Proteins placed by automatic annotation (unreviewed entries).

Sub-pathway: heme A from heme O
Step 1 of 1: heme a synthase (EC 1.17.99.9). Genes: ctaA (E1832_14140, A0A4R5UZZ2)
  Fe(II)-heme o + 2 A + H2O = Fe(II)-heme a + 2 AH2 [RHEA:63388]
